Polypeptide chain elongation in Schumannella luteola

Class: Protein biosynthesis. Proteins placed by automatic annotation (unreviewed entries).

Other members. Genes: efp (BJ979_002690, A0A852YFJ3)
